# RrC538_p1 targets

Organism: Raphanus raphanistrum
Source: PlantRegMap
Method: promoter scan with the factor's binding motif, no further support

Genes with the motif in their promoter (344):
RrC1003_p3, RrC100_p3, RrC1019_p5, RrC102_p9, RrC1030_p1, RrC1036_p1, RrC10494_p1, RrC10522_p2, RrC10574_p2, RrC10850_p1, RrC1106_p6, RrC1108_p6, RrC11120_p2, RrC11222_p1, RrC1125_p3, RrC11309_p1, RrC11485_p1, RrC11491_p1, RrC11545_p1, RrC1158_p2, RrC11622_p1, RrC11681_p1, RrC1181_p4, RrC11844_p2, RrC1188_p3,
RrC11_p9, RrC12150_p2, RrC12307_p2, RrC1236_p3, RrC12390_p1, RrC1267_p1, RrC1286_p2, RrC13052_p1, RrC13086_p1, RrC13086_p2, RrC1313_p4, RrC1315_p1, RrC131_p1, RrC1325_p6, RrC13338_p3, RrC13402_p2, RrC13408_p1, RrC13415_p1, RrC13457_p2, RrC13471_p2, RrC1351_p6, RrC13825_p2, RrC13926_p3, RrC13_p7, RrC14060_p1,
RrC14425_p1, RrC14470_p1, RrC14489_p2, RrC14588_p2, RrC1469_p2, RrC14746_p1, RrC1482_p5, RrC1487_p3, RrC14882_p2, RrC14882_p3, RrC1489_p6, RrC1531_p4, RrC1537_p5, RrC15383_p1, RrC1561_p5, RrC15742_p1, RrC1579_p1, RrC1582_p1, RrC15911_p1, RrC1619_p2, RrC1625_p1, RrC16261_p1, RrC1633_p2, RrC165_p8, RrC1691_p1,
RrC16923_p1, RrC1693_p3, RrC1718_p1, RrC17360_p1, RrC17375_p1, RrC1742_p3, RrC17457_p1, RrC17676_p1, RrC17745_p1, RrC1796_p1, RrC17987_p1, RrC18084_p1, RrC18221_p1, RrC1841_p5, RrC18621_p1, RrC1862_p3, RrC1862_p5, RrC1886_p5, RrC18948_p1, RrC18990_p2, RrC18_p10, RrC18_p11, RrC1905_p2, RrC19095_p1, RrC19286_p1,
RrC19427_p1, RrC194_p5, RrC1950_p2, RrC1950_p3, RrC19898_p1, RrC199_p8, RrC20021_p1, RrC20177_p2, RrC20237_p1, RrC20243_p1, RrC2034_p2, RrC20449_p2, RrC2049_p9, RrC20531_p1, RrC2071_p2, RrC20887_p1, RrC21006_p1, RrC2117_p7, RrC2124_p4, RrC21304_p1, RrC21317_p1, RrC213_p6, RrC21515_p1, RrC2156_p2, RrC21760_p1,
RrC2199_p5, RrC2199_p6, RrC2211_p2, RrC2222_p3, RrC22285_p1, RrC2243_p3, RrC22443_p1, RrC22524_p1, RrC2257_p2, RrC2268_p1, RrC2290_p3, RrC229_p8, RrC23036_p1, RrC2343_p6, RrC2350_p2, RrC23682_p1, RrC24405_p1, RrC24691_p1, RrC24831_p1, RrC2509_p1, RrC2510_p2, RrC2526_p3, RrC25305_p1, RrC25362_p1, RrC25434_p1,
RrC2551_p2, RrC2556_p1, RrC2557_p4, RrC25669_p1, RrC2600_p5, RrC2602_p1, RrC26142_p1, RrC2621_p1, RrC2635_p5, RrC2653_p1, RrC2712_p3, RrC2743_p1, RrC2759_p1, RrC2759_p2, RrC2759_p3, RrC2778_p2, RrC2778_p3, RrC2778_p4, RrC2788_p1, RrC2788_p5, RrC2859_p5, RrC285_p7, RrC2862_p2, RrC28650_p1, RrC28858_p1,
RrC28_p15, RrC2952_p2, RrC29751_p1, RrC2975_p1, RrC3021_p2, RrC3033_p1, RrC3038_p3, RrC3054_p4, RrC3058_p3, RrC308_p7, RrC3094_p4, RrC3103_p4, RrC3136_p1, RrC313_p11, RrC313_p12, RrC313_p4, RrC313_p8, RrC3154_p2, RrC3164_p1, RrC3166_p3, RrC32546_p1, RrC3254_p1, RrC3285_p3, RrC3318_p3, RrC33487_p1,
RrC33637_p1, RrC3395_p4, RrC3395_p5, RrC3402_p2, RrC34053_p1, RrC341_p2, RrC34202_p1, RrC3430_p2, RrC3455_p2, RrC345_p3, RrC3467_p1, RrC3469_p1, RrC34946_p1, RrC35334_p1, RrC3600_p2, RrC3607_p1, RrC3642_p1, RrC3690_p2, RrC369_p4, RrC38188_p1, RrC3861_p2, RrC3863_p1, RrC3886_p5, RrC39795_p1, RrC4004_p2,
RrC402_p2, RrC4140_p4, RrC4148_p2, RrC4309_p2, RrC4364_p1, RrC4431_p4, RrC4452_p1, RrC4457_p3, RrC453_p5, RrC45542_p1, RrC4593_p2, RrC459_p1, RrC4681_p3, RrC4729_p2, RrC4750_p2, RrC4885_p1, RrC48_p8, RrC4913_p2, RrC4931_p3, RrC4950_p1, RrC4972_p2, RrC4995_p2, RrC5087_p1, RrC508_p8, RrC5128_p2,
RrC516_p1, RrC5178_p3, RrC51_p1, RrC523_p5, RrC52881_p1, RrC528_p1, RrC5299_p1, RrC529_p2, RrC529_p5, RrC5318_p3, RrC5319_p1, RrC533_p2, RrC544_p2, RrC5453_p1, RrC563_p4, RrC5695_p1, RrC5798_p1, RrC583_p6, RrC5861_p1, RrC5861_p2, RrC5863_p2, RrC5947_p1, RrC597_p4, RrC5987_p1, RrC6025_p3,
RrC6102_p2, RrC6133_p1, RrC617_p6, RrC6355_p2, RrC6441_p1, RrC6483_p1, RrC6486_p3, RrC648_p4, RrC6492_p2, RrC6525_p1, RrC6525_p2, RrC6560_p1, RrC6578_p1, RrC6629_p1, RrC6680_p1, RrC680_p2, RrC6836_p2, RrC6843_p2, RrC6893_p1, RrC693_p7, RrC6954_p1, RrC69_p1, RrC701_p3, RrC704_p3, RrC716_p2,
RrC7223_p1, RrC7270_p1, RrC7304_p2, RrC7326_p3, RrC738_p4, RrC7458_p2, RrC7525_p1, RrC7531_p2, RrC7536_p3, RrC7713_p1, RrC7726_p1, RrC781_p6, RrC781_p7, RrC7839_p2, RrC7885_p1, RrC7919_p1, RrC8063_p2, RrC8067_p1, RrC8067_p2, RrC8102_p1, RrC81_p3, RrC8283_p3, RrC8301_p1, RrC8376_p1, RrC8397_p3,
RrC841_p8, RrC8564_p3, RrC864_p4, RrC8685_p1, RrC87_p12, RrC8801_p2, RrC8818_p1, RrC886_p1, RrC887_p4, RrC9059_p4, RrC906_p4, RrC9113_p1, RrC9286_p1, RrC9374_p1, RrC9438_p4, RrC944_p5, RrC9458_p3, RrC9929_p2, RrC9987_p1
